One subsystem of EMBL GEMs Haloplasma contractile SSD 17B, a genome-scale metabolic model of Haloplasma contractile SSD 17B: 82 reactions and 68 genes.
The model file names no subsystems; reactions are grouped by the subsystem or pathway that their identifiers have in BiGG, VMH, KEGG or MetaCyc, so a group may be only a fragment of its pathway.

1. 2  hydroxymethyl phenol transport inout via proton symport
   H+ [extracellular space] + 2 Hydroxymethyl phenol [extracellular space] ⇌ H+ [cytosol] + 2 Hydroxymethyl phenol [cytosol]

2. 2 Phosphoglycolate transport inout via proton symport
   H+ [extracellular space] + 2-Phosphoglycolate [extracellular space] ⇌ 2-Phosphoglycolate [cytosol] + H+ [cytosol]

3. 5 Methylthio D ribose transport inout via proton symport
   5-Methylthio-D-ribose [extracellular space] + H+ [extracellular space] ⇌ 5-Methylthio-D-ribose [cytosol] + H+ [cytosol]

4. 6 Phospho D gluconate transport inout via proton symport
   H+ [extracellular space] + 6-Phospho-D-gluconate [extracellular space] ⇌ 6-Phospho-D-gluconate [cytosol] + H+ [cytosol]

5. L arabinitol transport via passive diffusion
   L Arabinitol [extracellular space] ⇌ L Arabinitol [cytosol]

6. 4 aminobenzoate extracellular to cytosol
   4-Aminobenzoate [extracellular space] ⇌ 4-Aminobenzoate [cytosol]

7. Agmatine/putrescine antiporter (periplasm)
   Putrescine [cytosol] + Agmatine [periplasm] ⇌ Agmatine [cytosol] + Putrescine [periplasm]
   Genes: WP_008827422.1

8. L-arabinose transport via ABC system, EC 3.6.3.17
   ATP [cytosol] + H2O [cytosol] + L-Arabinose [extracellular space] → ADP [cytosol] + L-Arabinose [cytosol] + H+ [cytosol] + Phosphate [cytosol]
   Genes: WP_008826885.1 and WP_008826887.1 and WP_084415580.1

9. L-arabinose transport via proton symport
   L-Arabinose [extracellular space] + H+ [extracellular space] ⇌ L-Arabinose [cytosol] + H+ [cytosol]
   Genes: WP_008824840.1

10. Arbutin transport via PEPPyr PTS
   Phosphoenolpyruvate [cytosol] + Arbutin [extracellular space] → Arbutin 6-phosphate [cytosol] + Pyruvate [cytosol]

11. Beta Alanine transport in via proton symport
   Beta-Alanine [extracellular space] + H+ [extracellular space] → Beta-Alanine [cytosol] + H+ [cytosol]
   Genes: WP_008825598.1

12. Calcium efflux  via ABC system, EC 3.6.3, 3.6.3.8
   ATP [cytosol] + Calcium [cytosol] + H2O [cytosol] → ADP [cytosol] + H+ [cytosol] + Phosphate [cytosol] + Calcium [extracellular space]
   Genes: WP_008826912.1

13. Cadmium transport out via ABC system, EC 3.6.3.46
   ATP [cytosol] + Cadmium [cytosol] + H2O [cytosol] → ADP [cytosol] + H+ [cytosol] + Phosphate [cytosol] + Cadmium [extracellular space]
   Genes: WP_008827316.1

14. Cadminum transport out via antiport
   Cadmium [cytosol] + H+ [extracellular space] + Potassium [extracellular space] → H+ [cytosol] + Potassium [cytosol] + Cadmium [extracellular space]
   Genes: WP_008827242.1

15. Choline transport via ABC system
   ATP [cytosol] + H2O [cytosol] + Choline [extracellular space] → ADP [cytosol] + Choline [cytosol] + H+ [cytosol] + Phosphate [cytosol]
   Genes: WP_008825144.1 and WP_008825145.1

16. Chloride transport via proton antiport (2:1) (periplasm)
   H+ [cytosol] + 2 Chloride [extracellular space] ⇌ 2 Chloride [cytosol] + H+ [extracellular space]

17. Cobalt transport via ABC system
   ATP [cytosol] + H2O [cytosol] + Co2+ [extracellular space] → ADP [cytosol] + Co2+ [cytosol] + H+ [cytosol] + Phosphate [cytosol]
   Genes: (WP_008826829.1 and WP_008826830.1) or (WP_008825065.1 and WP_008825066.1 and WP_008825067.1)

18. COAt
   Coenzyme A [extracellular space] ⇌ Coenzyme A [cytosol]

19. Copper export via ATPase, EC 3.6.3.4
   ATP [cytosol] + Cu2+ [cytosol] + H2O [cytosol] → ADP [cytosol] + H+ [cytosol] + Phosphate [cytosol] + Cu2+ [extracellular space]
   Genes: WP_008827374.1

20. D-alanine transport via proton symport
   D-Alanine [extracellular space] + H+ [extracellular space] ⇌ D-Alanine [cytosol] + H+ [cytosol]
   Genes: WP_008826496.1

21. Dodecanoate transport via proton symport
   Dodecanoate (n-C12:0) [periplasm] + H+ [periplasm] → Dodecanoate (n-C12:0) [cytosol] + H+ [cytosol]

22. Dextrin transport in via proton symport
   H+ [extracellular space] + Dextrin [extracellular space] → H+ [cytosol] + Dextrin [cytosol]

23. Dipeptide transport via ABC system  cgly
   ATP [cytosol] + H2O [cytosol] + Cys-Gly [extracellular space] → ADP [cytosol] + Cys-Gly [cytosol] + H+ [cytosol] + Phosphate [cytosol]
   Genes: WP_008825411.1 and WP_008825415.1 and WP_008826488.1 and WP_008826489.1

24. Iron (II) transport via ABC system
   ATP [cytosol] + H2O [cytosol] + Fe2+ [extracellular space] → ADP [cytosol] + Fe2+ [cytosol] + H+ [cytosol] + Phosphate [cytosol]
   Genes: WP_008825822.1 or WP_008826443.1

25. Iron  III  dicitrate transport via ABC system
   ATP [cytosol] + H2O [cytosol] + 2 Citrate [extracellular space] + Fe3+ [extracellular space] → ADP [cytosol] + 2 Citrate [cytosol] + Fe3+ [cytosol] + H+ [cytosol] + Phosphate [cytosol]
   Genes: WP_008826743.1 and WP_008826744.1 and WP_008826745.1

26. Folate transport via proton simport
   H+ [extracellular space] + Folate [extracellular space] ⇌ H+ [cytosol] + Folate [cytosol]

27. Formate transport in via proton symport
   Formate [extracellular space] + H+ [extracellular space] → Formate [cytosol] + H+ [cytosol]
   Genes: WP_008825832.1

28. D-fructose transport via PEP:Pyr PTS
   Phosphoenolpyruvate [cytosol] + D-Fructose [extracellular space] → D-Fructose 1-phosphate [cytosol] + Pyruvate [cytosol]
   Genes: WP_008826048.1 or WP_008826049.1 or (WP_008825586.1 and WP_008826049.1 and WP_008827095.1)

29. Galactitol transport via PEP:Pyr PTS
   Phosphoenolpyruvate [cytosol] + Galactitol [extracellular space] → Galactitol 1-phosphate [cytosol] + Pyruvate [cytosol]

30. D-glucose transport via ABC system, EC 3.6.3.17
   ATP [cytosol] + H2O [cytosol] + D-Glucose [extracellular space] → ADP [cytosol] + D-Glucose [cytosol] + H+ [cytosol] + Phosphate [cytosol]
   Genes: WP_008825665.1 and WP_008825666.1 and WP_008826308.1

31. D-glucose transport via PEP:Pyr PTS
   Phosphoenolpyruvate [cytosol] + D-Glucose [extracellular space] → D-Glucose 6-phosphate [cytosol] + Pyruvate [cytosol]
   Genes: WP_008825586.1 and WP_008826899.1 and WP_008827095.1

32. D-glucuronate transport via proton symport, reversible
   D-Glucuronate [extracellular space] + H+ [extracellular space] ⇌ D-Glucuronate [cytosol] + H+ [cytosol]

33. L-glutamine transport via ABC system, EC 3.6.3.21
   ATP [cytosol] + H2O [cytosol] + L-Glutamine [extracellular space] → ADP [cytosol] + L-Glutamine [cytosol] + H+ [cytosol] + Phosphate [cytosol]
   Genes: WP_008824632.1 and WP_008824633.1 and WP_008824634.1

34. L-glutamate transport via ABC system, EC 3.6.3.21
   ATP [cytosol] + H2O [cytosol] + L-Glutamate [extracellular space] → ADP [cytosol] + L-Glutamate [cytosol] + H+ [cytosol] + Phosphate [cytosol]
   Genes: WP_008825940.1 and WP_008825941.1

35. Glucan transport via ATP transporter
   ATP [cytosol] + H2O [cytosol] + Beta-1,3/1,4-glucan (Barley, n=6, Glc beta1->3,4 Glc) [extracellular space] → ADP [cytosol] + H+ [cytosol] + Phosphate [cytosol] + Beta-1,3/1,4-glucan (Barley, n=6, Glc beta1->3,4 Glc) [cytosol]

36. Glucan transport via ATP transporter
   ATP [cytosol] + H2O [cytosol] + Beta-1,3/1,4-glucan (Barley, n=4, Glc beta1->3,4 Glc) [extracellular space] → ADP [cytosol] + H+ [cytosol] + Phosphate [cytosol] + Beta-1,3/1,4-glucan (Barley, n=4, Glc beta1->3,4 Glc) [cytosol]

37. Na+/glutamate symport
   L-Glutamate [extracellular space] + Sodium [extracellular space] → L-Glutamate [cytosol] + Sodium [cytosol]
   Genes: WP_008824643.1

38. Glycine betaine transport via ABC system
   ATP [cytosol] + H2O [cytosol] + Glycine betaine [extracellular space] → ADP [cytosol] + Glycine betaine [cytosol] + H+ [cytosol] + Phosphate [cytosol]
   Genes: (WP_008825144.1 and WP_008825145.1) or (WP_008825606.1 and WP_008826858.1 and WP_040462375.1)

39. Glycine betaine transport via proton symport, reversible
   Glycine betaine [extracellular space] + H+ [extracellular space] ⇌ Glycine betaine [cytosol] + H+ [cytosol]
   Genes: WP_008825644.1

40. Sn-Glycerol 3-phosphate transport via ABC system, EC 3.6.3.20
   ATP [cytosol] + H2O [cytosol] + Glycerol 3-phosphate [extracellular space] → ADP [cytosol] + Glycerol 3-phosphate [cytosol] + H+ [cytosol] + Phosphate [cytosol]
   Genes: WP_008826305.1 and WP_008826306.1 and WP_008826307.1

41. Glycerol transport via uniport (facilitated diffusion)
   Glycerol [extracellular space] → Glycerol [cytosol]
   Genes: WP_008825427.1

42. Hexadecanoate transport via proton symport
   H+ [periplasm] + Hexadecanoate (n-C16:0) [periplasm] → H+ [cytosol] + Hexadecanoate (n-C16:0) [cytosol]

43. L histidine reversible transport via proton symport
   H+ [extracellular space] + L-Histidine [extracellular space] ⇌ H+ [cytosol] + L-Histidine [cytosol]
   Genes: WP_008825598.1 or WP_008827422.1

44. Ydroxyphenylacetate transport in via proton symporter
   H+ [extracellular space] + 4-Hydroxyphenylacetate [extracellular space] ⇌ H+ [cytosol] + 4-Hydroxyphenylacetate [cytosol]

45. Hydroquinone transport inout via proton symport
   H+ [extracellular space] + Hydroquinone [extracellular space] ⇌ H+ [cytosol] + Hydroquinone [cytosol]

46. Laminoribiose transport via ABC-transporter
   ATP [cytosol] + H2O [cytosol] + Laminaribiose [extracellular space] → ADP [cytosol] + H+ [cytosol] + Phosphate [cytosol] + Laminaribiose [cytosol]

47. Malate HNa lactate antiporter
   L-Lactate [cytosol] + Sodium [cytosol] + 2 H+ [extracellular space] + L-Malate [extracellular space] → 2 H+ [cytosol] + L-Malate [cytosol] + L-Lactate [extracellular space] + Sodium [extracellular space]
   Genes: WP_008825162.1

48. Maltose transport via ABC system, EC 3.6.3.19
   ATP [cytosol] + H2O [cytosol] + Maltose [extracellular space] → ADP [cytosol] + H+ [cytosol] + Maltose [cytosol] + Phosphate [cytosol]
   Genes: WP_008825665.1 and WP_008825666.1 and WP_008826308.1

49. MALTHPabc
   ATP [cytosol] + H2O [cytosol] + Maltoheptaose [extracellular space] → ADP [cytosol] + H+ [cytosol] + Maltoheptaose [cytosol] + Phosphate [cytosol]
   Genes: WP_008825665.1 and WP_008825666.1 and WP_008826308.1

50. L-methionine transport via ABC system
   ATP [cytosol] + H2O [cytosol] + L-Methionine [extracellular space] → ADP [cytosol] + H+ [cytosol] + L-Methionine [cytosol] + Phosphate [cytosol]
   Genes: (WP_008825776.1 and WP_008825777.1 and WP_008825778.1) or (WP_008825879.1 and WP_008825880.1 and WP_008827413.1)

51. L methionine S oxide transport via ABC system
   ATP [cytosol] + H2O [cytosol] + L Methionine S oxide [extracellular space] → ADP [cytosol] + H+ [cytosol] + Phosphate [cytosol] + L Methionine S oxide [cytosol]
   Genes: WP_008825776.1 and WP_008825777.1 and WP_008825778.1

52. Magnesium transport via ABC system, EC 3.6.3.2
   ATP [cytosol] + H2O [cytosol] + Magnesium [extracellular space] → ADP [cytosol] + H+ [cytosol] + Magnesium [cytosol] + Phosphate [cytosol]
   Genes: WP_008826772.1

53. Magnesium transport in/out via permease (no H+)
   Magnesium [extracellular space] → Magnesium [cytosol]
   Genes: WP_008827101.1

54. Manganese transport via ABC system, EC 3.6.3.35
   ATP [cytosol] + H2O [cytosol] + Mn2+ [extracellular space] → ADP [cytosol] + H+ [cytosol] + Mn2+ [cytosol] + Phosphate [cytosol]

55. Mannitol transport via PEP:Pyr PTS
   Phosphoenolpyruvate [cytosol] + D-Mannitol [extracellular space] → D-Mannitol 1-phosphate [cytosol] + Pyruvate [cytosol]
   Genes: WP_008825586.1 and WP_008825590.1 and WP_008827095.1

56. Nitrite transport in via proton symport, reversible
   H+ [extracellular space] + Nitrite [extracellular space] ⇌ H+ [cytosol] + Nitrite [cytosol]

57. O-antigen unit (O5) translocase
   H+ [periplasm] + Undecaprenyl diphosphate galactose-rhamnose-mannose-abequose-acetyl [cytosol] → H+ [cytosol] + Undecaprenyl diphosphate galactose-rhamnose-mannose-abequose-acetyl [periplasm]

58. O-antigen unit (O5) translocase
   Undecaprenyl diphosphate galactose-rhamnose-mannose-abequose-acetyl [periplasm] → Undecaprenyl diphosphate galactose-rhamnose-mannose-abequose-acetyl [extracellular space]

59. Octadecanoate transport via proton symport
   H+ [periplasm] + Octadecanoate (n-C18:0) [periplasm] → H+ [cytosol] + Octadecanoate (n-C18:0) [cytosol]

60. Octadecenoate transport via proton symport
   H+ [periplasm] + Octadecenoate (n-C18:1) [periplasm] → H+ [cytosol] + Octadecenoate (n-C18:1) [cytosol]

61. Oxalate transport in via proton symport
   H+ [extracellular space] + Oxalate [extracellular space] → H+ [cytosol] + Oxalate [cytosol]

62. Pdima translocase
   Phthiocerol dimycocerosate A (Mtb) [cytosol] → Phthiocerol dimycocerosate A (Mtb) [extracellular space]

63. L phenylalanine reversible transport via proton symport
   H+ [extracellular space] + L-Phenylalanine [extracellular space] ⇌ H+ [cytosol] + L-Phenylalanine [cytosol]
   Genes: WP_008827422.1

64. Phosphate transport via ABC system, EC 3.6.3.27
   ATP [cytosol] + H2O [cytosol] + Phosphate [extracellular space] → ADP [cytosol] + H+ [cytosol] + 2 Phosphate [cytosol]
   Genes: WP_008824809.1

65. Phosphate transport in/out via three Na+ symporter
   3 Sodium [extracellular space] + Phosphate [extracellular space] → 3 Sodium [cytosol] + Phosphate [cytosol]
   Genes: WP_008827199.1

66. L-proline transport via ABC system
   ATP [cytosol] + H2O [cytosol] + L-Proline [extracellular space] → ADP [cytosol] + H+ [cytosol] + Phosphate [cytosol] + L-Proline [cytosol]
   Genes: (WP_008825144.1 and WP_008825145.1) or (WP_008825606.1 and WP_008826858.1 and WP_040462375.1)

67. Raffinose transport in via proton symport
   H+ [extracellular space] + Raffinose [extracellular space] → H+ [cytosol] + Raffinose [cytosol]

68. Sulfate transport in via proton symport
   H+ [extracellular space] + Sulfate [extracellular space] → H+ [cytosol] + Sulfate [cytosol]
   Genes: WP_008827258.1

69. Sulfur diffusion
   Sulfur [extracellular space] ⇌ Sulfur [cytosol]
   Genes: none (spontaneous)

70. Taurine transport via ABC system, EC 3.6.3.36
   ATP [cytosol] + H2O [cytosol] + Taurine [extracellular space] → ADP [cytosol] + H+ [cytosol] + Phosphate [cytosol] + Taurine [cytosol]
   Genes: WP_008824677.1 and WP_008824678.1 and WP_008824679.1

71. Trehalose  transport via ABC system
   ATP [cytosol] + H2O [cytosol] + Trehalose [extracellular space] → ADP [cytosol] + H+ [cytosol] + Phosphate [cytosol] + Trehalose [cytosol]
   Genes: WP_008825665.1 and WP_008825666.1 and WP_008826308.1

72. L tryptophan reversible transport via proton symport
   H+ [extracellular space] + L-Tryptophan [extracellular space] ⇌ H+ [cytosol] + L-Tryptophan [cytosol]
   Genes: WP_008824722.1 or WP_008827422.1

73. Tetradecanoate transport via proton symport
   H+ [periplasm] + Tetradecanoate (n-C14:0) [periplasm] → H+ [cytosol] + Tetradecanoate (n-C14:0) [cytosol]

74. L tyrosine reversible transport via proton symport
   H+ [extracellular space] + L-Tyrosine [extracellular space] ⇌ H+ [cytosol] + L-Tyrosine [cytosol]
   Genes: WP_008827422.1

75. Uracil transport in via proton symport
   H+ [extracellular space] + Uracil [extracellular space] → H+ [cytosol] + Uracil [cytosol]
   Genes: WP_008824831.1

76. Xylotriose ABC transport
   ATP [cytosol] + H2O [cytosol] + Xylotriose [extracellular space] → ADP [cytosol] + H+ [cytosol] + Phosphate [cytosol] + Xylotriose [cytosol]

77. D-xylose transport via ABC system
   ATP [cytosol] + H2O [cytosol] + D-Xylose [extracellular space] → ADP [cytosol] + H+ [cytosol] + Phosphate [cytosol] + D-Xylose [cytosol]
   Genes: WP_008825665.1 and WP_008825666.1 and WP_008826308.1

78. Xylobiose ABC transport
   ATP [cytosol] + H2O [cytosol] + Xylobiose [extracellular space] → ADP [cytosol] + H+ [cytosol] + Phosphate [cytosol] + Xylobiose [cytosol]

79. Citrate transport in via Zn complex
   Citrate [extracellular space] + H+ [extracellular space] + Zinc [extracellular space] → Citrate [cytosol] + H+ [cytosol] + Zinc [cytosol]

80. Zinc transport out via antiport
   Zinc [cytosol] + H+ [extracellular space] + Potassium [extracellular space] → H+ [cytosol] + Potassium [cytosol] + Zinc [extracellular space]
   Genes: WP_008827242.1

81. D-ribose transport via ABC system, EC 3.6.3.17
   ATP [cytosol] + H2O [cytosol] + D-Ribose [extracellular space] → ADP [cytosol] + H+ [cytosol] + Phosphate [cytosol] + D-Ribose [cytosol]
   Genes: WP_008825665.1 and WP_008825666.1 and WP_008826308.1

82. D ribose transport out via ABC system
   ATP [cytosol] + H2O [cytosol] + D-Ribose [cytosol] → ADP [cytosol] + H+ [cytosol] + Phosphate [cytosol] + D-Ribose [extracellular space]

Subsystem: Transport